Organism: Carpinus fangiana
Source: MapMan bin assignment (PLAZA 5.0)

Subunit b_ (1):
Cfa013136

MapMan bin: Photosynthesis > photophosphorylation > ATP synthase complex > membrane CF0 subcomplex
Identifier: 1.1.9.1
Parent bin: Photosynthesis > photophosphorylation > ATP synthase complex
Child terms with annotated genes: Photosynthesis > photophosphorylation > ATP synthase complex > membrane CF0 subcomplex > subunit b_ (1)
